# Ribosome - Priestia filamentosa
KEGG pathway beo03010
Organism: Priestia filamentosa (Prokaryotes > Bacteria > Bacilli > Priestia)
Derived from the reference map by orthology, which does not show that the pathway is active here.
Class: Genetic Information Processing > Translation

## Genes
BEH_00045: 16S ribosomal RNA [K01977]
BEH_00155: 16S ribosomal RNA [K01977]
BEH_00225: 16S ribosomal RNA [K01977]
BEH_00525: 16S ribosomal RNA [K01977]
BEH_01025: 16S ribosomal RNA [K01977]
BEH_01545: 16S ribosomal RNA [K01977]
BEH_01795: 16S ribosomal RNA [K01977]
BEH_01810: 16S ribosomal RNA [K01977]
BEH_01825: 16S ribosomal RNA [K01977]
BEH_02920: 16S ribosomal RNA [K01977]
BEH_21995: 16S ribosomal RNA [K01977]
BEH_00060: 23S ribosomal RNA [K01980]
BEH_00170: 23S ribosomal RNA [K01980]
BEH_00230: 23S ribosomal RNA [K01980]
BEH_00530: 23S ribosomal RNA [K01980]
BEH_01030: 23S ribosomal RNA [K01980]
BEH_01550: 23S ribosomal RNA [K01980]
BEH_01800: 23S ribosomal RNA [K01980]
BEH_01815: 23S ribosomal RNA [K01980]
BEH_01830: 23S ribosomal RNA [K01980]
BEH_02925: 23S ribosomal RNA [K01980]
BEH_21990: 23S ribosomal RNA [K01980]
rrf (BEH_00065): 5S ribosomal RNA [K01985]
rrf (BEH_00175): 5S ribosomal RNA [K01985]
rrf (BEH_00235): 5S ribosomal RNA [K01985]
rrf (BEH_00535): 5S ribosomal RNA [K01985]
rrf (BEH_01035): 5S ribosomal RNA [K01985]
rrf (BEH_01555): 5S ribosomal RNA [K01985]
rrf (BEH_01805): 5S ribosomal RNA [K01985]
rrf (BEH_01820): 5S ribosomal RNA [K01985]
rrf (BEH_01835): 5S ribosomal RNA [K01985]
rrf (BEH_02930): 5S ribosomal RNA [K01985]
rrf (BEH_21985): 5S ribosomal RNA [K01985]
BEH_18935: 30S ribosomal protein S1 [K02945]
BEH_18070: 30S ribosomal protein S2 [K02967]
BEH_00725: 30S ribosomal protein S3 [K02982]
BEH_21330: 30S ribosomal protein S4 [K02986]
BEH_00780: 30S ribosomal protein S5 [K02988]
BEH_24050: 30S ribosomal protein S6 [K02990]
BEH_00675: 30S ribosomal protein S7 [K02992]
BEH_00765: 30S ribosomal protein S8 [K02994]
BEH_00865: 30S ribosomal protein S9 [K02996]
BEH_00690: 30S ribosomal protein S10 [K02946]
BEH_00825: 30S ribosomal protein S11 [K02948]
BEH_00670: 30S ribosomal protein S12 [K02950]
BEH_00820: 30S ribosomal protein S13 [K02952]
rpsN (BEH_00760): 30S ribosomal protein S14 [K02954]
BEH_08095: 30S ribosomal protein S14 [K02954]
BEH_17975: 30S ribosomal protein S15 [K02956]
BEH_18315: 30S ribosomal protein S16 [K02959]
BEH_00740: 30S ribosomal protein S17 [K02961]
BEH_24040: 30S ribosomal protein S18 [K02963]
BEH_00715: 30S ribosomal protein S19 [K02965]
BEH_20175: 30S ribosomal protein S20 [K02968]
BEH_20105: 30S ribosomal protein S21 [K02970]
BEH_00640: 50S ribosomal protein L1 [K02863]
BEH_00710: 50S ribosomal protein L2 [K02886]
BEH_00695: 50S ribosomal protein L3 [K02906]
BEH_00700: 50S ribosomal protein L4 [K02926]
BEH_00755: 50S ribosomal protein L5 [K02931]
BEH_00770: 50S ribosomal protein L6 [K02933]
BEH_24025: 50S ribosomal protein L9 [K02939]
BEH_00645: 50S ribosomal protein L10 [K02864]
BEH_00635: 50S ribosomal protein L11 [K02867]
BEH_00650: 50S ribosomal protein L7/L12 [K02935]
BEH_00860: 50S ribosomal protein L13 [K02871]
BEH_00745: 50S ribosomal protein L14 [K02874]
BEH_00790: 50S ribosomal protein L15 [K02876]
BEH_00730: 50S ribosomal protein L16 [K02878]
BEH_00835: 50S ribosomal protein L17 [K02879]
BEH_00775: 50S ribosomal protein L18 [K02881]
BEH_18295: 50S ribosomal protein L19 [K02884]
BEH_21060: 50S ribosomal protein L20 [K02887]
BEH_20565: 50S ribosomal protein L21 [K02888]
BEH_00720: 50S ribosomal protein L22 [K02890]
BEH_00705: 50S ribosomal protein L23 [K02892]
BEH_00750: 50S ribosomal protein L24 [K02895]
BEH_00370: 50S ribosomal protein L25/general stress protein Ctc [K02897]
BEH_20555: 50S ribosomal protein L27 [K02899]
BEH_18400: 50S ribosomal protein L28 [K02902]
BEH_00735: 50S ribosomal protein L29 [K02904]
BEH_00785: 50S ribosomal protein L30 [K02907]
BEH_21795: 50S ribosomal protein L31 [K02909]
BEH_23495: 50S ribosomal protein L31 [K02909]
BEH_18695: 50S ribosomal protein L32 [K02911]
BEH_00620: 50S ribosomal protein L33 [K02913]
BEH_19820: 50S ribosomal protein L33 [K02913]
BEH_24125: 50S ribosomal protein L34 [K02914]
BEH_21065: 50S ribosomal protein L35 [K02916]
BEH_00815: 50S ribosomal protein L36 [K02919]
